MapMan bin: Chromatin organisation > post-translational histone modification > histone lysine methylation > class-I histone methyltransferase activities > PRC2 histone methylation complex > VRN/FIS/EMF core subcomplexes > catalytic component CLF/SWN/MEA
Species: Erigeron canadensis
Database: MapMan bin assignment (PLAZA 5.0)
Identifier: 12.3.3.2.1.1.4
Parent bin: Chromatin organisation > post-translational histone modification > histone lysine methylation > class-I histone methyltransferase activities > PRC2 histone methylation complex > VRN/FIS/EMF core subcomplexes

Genes assigned to this bin (3):
- ECA232G4092
- ECA236G1295
- ECA238G2209
